A KEGG organism pathway
Organism: Vibrio lentus (Prokaryotes > Bacteria > other Gammaproteobacteria > Vibrio)
Projected from a reference pathway through KEGG orthologs, so not all of it need apply to this organism.

Reaction sequence 1
Step 1: UDP-N-acetyl-alpha-D-glucosamine => UDP-2-acetamido-2,6-dideoxy-beta-L-arabino-hexos-4-ulose. UDP-N-acetyl-alpha-D-glucosamine <=> UDP-2-acetamido-2,6-dideoxy-beta-L-arabino-hexos-4-ulose + H2O (R09697, EC 4.2.1.115). Catalysed by UDP-N-acetylglucosamine 4,6-dehydratase: ISX51_00540; UDP-N-acetylglucosamine 4,6-dehydratase: ISX51_00435.
Step 2: UDP-2-acetamido-2,6-dideoxy-beta-L-arabino-hexos-4-ulose => UDP-4-amino-4,6-dideoxy-N-acetyl-beta-L-idosamine. UDP-2-acetamido-2,6-dideoxy-beta-L-arabino-hexos-4-ulose + L-Glutamate <=> UDP-4-amino-4,6-dideoxy-N-acetyl-beta-L-idosamine + 2-Oxoglutarate (R12606, EC 2.6.1.-). Catalysed by UDP-4-amino-4,6-dideoxy-N-acetyl-beta-L-idosamine transaminase / UDP-N-acetylbacillosamine transaminase: ISX51_00430.
Step 3: UDP-4-amino-4,6-dideoxy-N-acetyl-beta-L-idosamine => UDP-2,4-diacetamido-2,4,6-trideoxy-beta-L-idose. UDP-4-amino-4,6-dideoxy-N-acetyl-beta-L-idosamine + Acetyl-CoA <=> UDP-2,4-diacetamido-2,4,6-trideoxy-beta-L-idose + CoA (R12561, EC 2.3.1.-). Catalysed by UDP-4-amino-4,6-dideoxy-N-acetyl-beta-L-idosamine acetyltransferase: ISX51_00415.
Step 4: UDP-2,4-diacetamido-2,4,6-trideoxy-beta-L-idose <=> UDP-2,4-diacetamido-2,4,6-trideoxy-beta-L-gulose (R12563, EC 5.1.3.-). Catalysed by UDP-2,4-diacetamido-2,4,6-trideoxy-beta-L-idose 2-epimerase: neuC (ISX51_00425).
Step 5: UDP-2,4-diacetamido-2,4,6-trideoxy-beta-L-gulose => 2,4-Diacetamido-2,4,6-trideoxy-beta-L-gulose. UDP-2,4-diacetamido-2,4,6-trideoxy-beta-L-gulose + H2O <=> 2,4-Diacetamido-2,4,6-trideoxy-beta-L-gulose + UDP (R12564, EC 3.6.1.-). Catalysed by UDP-2,4-diacetamido-2,4,6-trideoxy-beta-L-gulopyranose hydrolase / UDP-2-acetamido-4-(D-alanylamino)-2,4,6-trideoxy-alpha-D-mannopyranose hydrolase: ISX51_00410.
Step 6: 2,4-Diacetamido-2,4,6-trideoxy-beta-L-gulose => 5,7-Diacetamido-3,5,7,9-tetradeoxy-L-glycero-D-galacto-non-2-ulosonic acid. 2,4-Diacetamido-2,4,6-trideoxy-beta-L-gulose + Phosphoenolpyruvate + H2O <=> 5,7-Diacetamido-3,5,7,9-tetradeoxy-L-glycero-D-galacto-non-2-ulosonic acid + Orthophosphate (R12565, EC 2.5.1.-). Catalysed by 2,4-diacetamido-2,4,6-trideoxy-beta-L-gulose transferase: neuB (ISX51_00420).
Step 7: 5,7-Diacetamido-3,5,7,9-tetradeoxy-L-glycero-D-galacto-non-2-ulosonic acid => CMP-5,7-diacetamido-3,5,7,9-tetradeoxy-L-glycero-D-galacto-non-2-ulosonic acid. CTP + 5,7-Diacetamido-3,5,7,9-tetradeoxy-L-glycero-D-galacto-non-2-ulosonic acid <=> CMP-5,7-diacetamido-3,5,7,9-tetradeoxy-L-glycero-D-galacto-non-2-ulosonic acid + Diphosphate (R12568, EC 2.7.7.-). Catalysed by N,N'-diacetyl-8-epilegionaminate cytidylyltransferase: ISX51_00400.

Reaction sequence 2
Step 1: Sedoheptulose 7-phosphate <=> D-glycero-beta-D-manno-Heptose 7-phosphate (R05645, EC 5.3.1.28). Catalysed by D-sedoheptulose 7-phosphate isomerase: lpcA (ISX51_05295).
Step 2: D-glycero-beta-D-manno-Heptose 7-phosphate => D-glycero-beta-D-manno-Heptose 1,7-bisphosphate. ATP + D-glycero-beta-D-manno-Heptose 7-phosphate <=> ADP + D-glycero-beta-D-manno-Heptose 1,7-bisphosphate (R05646, EC 2.7.1.167). Catalysed by D-beta-D-heptose 7-phosphate kinase / D-beta-D-heptose 1-phosphate adenosyltransferase: hldE (ISX51_09140).
Step 3: D-glycero-beta-D-manno-Heptose 1,7-bisphosphate => D-glycero-beta-D-manno-Heptose 1-phosphate. D-glycero-beta-D-manno-Heptose 1,7-bisphosphate + H2O <=> D-glycero-beta-D-manno-Heptose 1-phosphate + Orthophosphate (R05647, EC 3.1.3.82). Catalysed by D-glycero-D-manno-heptose 1,7-bisphosphate phosphatase: gmhB (ISX51_05005).
Step 4: D-glycero-beta-D-manno-Heptose 1-phosphate => ADP-D-glycero-beta-D-manno-heptose. ATP + D-glycero-beta-D-manno-Heptose 1-phosphate <=> Diphosphate + ADP-D-glycero-beta-D-manno-heptose (R05644, EC 2.7.7.70). Catalysed by D-beta-D-heptose 7-phosphate kinase / D-beta-D-heptose 1-phosphate adenosyltransferase: hldE.
Step 5: ADP-D-glycero-beta-D-manno-heptose <=> ADP-L-glycero-beta-D-manno-heptose (R05176, EC 5.1.3.20). Catalysed by ADP-L-glycero-D-manno-heptose 6-epimerase: rfaD (ISX51_00615).

Reaction sequence 3
Step 1: D-Ribulose 5-phosphate <=> D-Arabinose 5-phosphate. D-Arabinose 5-phosphate <=> D-Ribulose 5-phosphate (R01530, EC 5.3.1.13). Catalysed by arabinose-5-phosphate isomerase: kdsD (ISX51_02035).
Step 2: D-Arabinose 5-phosphate => 3-Deoxy-D-manno-octulosonate 8-phosphate. 3-Deoxy-D-manno-octulosonate 8-phosphate + Orthophosphate <=> Phosphoenolpyruvate + D-Arabinose 5-phosphate + H2O (R03254, EC 2.5.1.55). Catalysed by 2-dehydro-3-deoxyphosphooctonate aldolase (KDO 8-P synthase): kdsA (ISX51_10810).
Step 3: 3-Deoxy-D-manno-octulosonate 8-phosphate => 3-Deoxy-D-manno-octulosonate. 3-Deoxy-D-manno-octulosonate 8-phosphate + H2O <=> 3-Deoxy-D-manno-octulosonate + Orthophosphate (R03350, EC 3.1.3.45). Catalysed by 3-deoxy-D-manno-octulosonate 8-phosphate phosphatase (KDO 8-P phosphatase): kdsC (ISX51_02040).
Step 4: 3-Deoxy-D-manno-octulosonate => CMP-3-deoxy-D-manno-octulosonate. CTP + 3-Deoxy-D-manno-octulosonate <=> Diphosphate + CMP-3-deoxy-D-manno-octulosonate (R03351, EC 2.7.7.38). Catalysed by 3-deoxy-manno-octulosonate cytidylyltransferase (CMP-KDO synthetase): kdsB (ISX51_12400).

Reaction sequence 4
Step 1: UDP-N-acetyl-alpha-D-glucosamine => UDP-2-acetamido-2,6-dideoxy-beta-L-arabino-hexos-4-ulose. Reaction R09697 (ISX51_00540, ISX51_00435), as in step 1 of reaction sequence 1.
Step 2: UDP-2-acetamido-2,6-dideoxy-beta-L-arabino-hexos-4-ulose <=> UDP-2-acetamido-2,6-dideoxy-beta-L-lyxo-4-hexulose (R12553, EC 1.1.1.367). Catalysed by UDP-2-acetamido-2,6-beta-L-arabino-hexul-4-ose reductase: ISX51_00535.
Step 3: UDP-2-acetamido-2,6-dideoxy-beta-L-lyxo-4-hexulose => UDP-2-acetamido-2,6-dideoxy-beta-L-talose. UDP-2-acetamido-2,6-dideoxy-beta-L-lyxo-4-hexulose + NADPH + H+ <=> UDP-2-acetamido-2,6-dideoxy-beta-L-talose + NADP+ (R12552, EC 1.1.1.367). Catalysed by UDP-2-acetamido-2,6-beta-L-arabino-hexul-4-ose reductase: ISX51_00535.
Step 4: UDP-2-acetamido-2,6-dideoxy-beta-L-talose <=> UDP-N-acetyl-beta-L-fucosamine (R10676, EC 5.1.3.28). Catalysed by UDP-N-acetyl-L-fucosamine synthase: wecB (ISX51_00530).

Reaction sequence 5
Step 1: D-Glucose 1-phosphate => dTDP-glucose. dTTP + D-Glucose 1-phosphate <=> Diphosphate + dTDP-glucose (R02328, EC 2.7.7.24). Catalysed by glucose-1-phosphate thymidylyltransferase: rfbA (ISX51_00570).
Step 2: dTDP-glucose => dTDP-4-oxo-6-deoxy-D-glucose. dTDP-glucose <=> dTDP-4-oxo-6-deoxy-D-glucose + H2O (R06513, EC 4.2.1.46). Catalysed by dTDP-glucose 4,6-dehydratase: rfbB (ISX51_00575).
Step 3: dTDP-4-oxo-6-deoxy-D-glucose => dTDP-4-amino-4,6-dideoxy-D-galactose. dTDP-4-amino-4,6-dideoxy-D-galactose + 2-Oxoglutarate <=> dTDP-4-oxo-6-deoxy-D-glucose + L-Glutamate (R04438, EC 2.6.1.59). Catalysed by dTDP-4-amino-4,6-dideoxygalactose transaminase: rffA (ISX51_00560).
Step 4: dTDP-4-amino-4,6-dideoxy-D-galactose => dTDP-4-acetamido-4,6-dideoxy-alpha-D-galactose. Acetyl-CoA + dTDP-4-amino-4,6-dideoxy-D-galactose <=> CoA + dTDP-4-acetamido-4,6-dideoxy-alpha-D-galactose (R10142, EC 2.3.1.210). Catalysed by dTDP-4-amino-4,6-dideoxy-D-galactose acyltransferase: ISX51_00565.

Reaction sequence 6
Step 1: UDP-N-acetyl-alpha-D-glucosamine <=> UDP-N-acetyl-D-mannosamine (R00420, EC 5.1.3.14). Catalysed by UDP-N-acetylglucosamine 2-epimerase (non-hydrolysing): wecB (ISX51_00445).
Step 2: UDP-N-acetyl-D-mannosamine => UDP-N-acetyl-D-mannosaminouronate. UDP-N-acetyl-D-mannosamine + 2 NAD+ + H2O <=> UDP-N-acetyl-D-mannosaminouronate + 2 NADH + 2 H+ (R03317, EC 1.1.1.336). Catalysed by UDP-N-acetyl-D-mannosaminuronic acid dehydrogenase: wecC (ISX51_00440).

Reaction sequence 7 (genes listed for only part of it)
Step 1: Sedoheptulose 7-phosphate <=> D-glycero-alpha-D-manno-Heptose 7-phosphate (R09769, EC 5.3.1.28). Catalysed by D-sedoheptulose 7-phosphate isomerase: lpcA.
Step 2: D-glycero-alpha-D-manno-Heptose 7-phosphate => D-glycero-alpha-D-manno-Heptose 1,7-bisphosphate. Reaction R09770. No gene is listed for this step.
Step 3: D-glycero-alpha-D-manno-Heptose 1,7-bisphosphate => D-glycero-alpha-D-manno-Heptose 1-phosphate. D-glycero-alpha-D-manno-Heptose 1,7-bisphosphate + H2O <=> D-glycero-alpha-D-manno-Heptose 1-phosphate + Orthophosphate (R09771, EC 3.1.3.83). Catalysed by D-glycero-D-manno-heptose 1,7-bisphosphate phosphatase: gmhB.
Step 4: D-glycero-alpha-D-manno-Heptose 1-phosphate => GDP-D-glycero-alpha-D-manno-heptose. Reaction R09772. No gene is listed for this step.

Further reactions
- UDP-N-acetyl-alpha-D-glucosamine => UDP-2-acetamido-4-dehydro-2,6-dideoxyglucose. UDP-N-acetyl-alpha-D-glucosamine <=> UDP-2-acetamido-4-dehydro-2,6-dideoxyglucose + H2O (R10266, EC 4.2.1.135). Catalysed by UDP-N-acetylglucosamine 4,6-dehydratase: ISX51_00505; UDP-N-acetylglucosamine 4,6-dehydratase: ISX51_00435.
- UDP-2-acetamido-4-dehydro-2,6-dideoxyglucose => UDP-2-acetamido-4-amino-2,4,6-trideoxy-alpha-D-glucose. UDP-2-acetamido-4-amino-2,4,6-trideoxy-alpha-D-glucose + 2-Oxoglutarate <=> UDP-2-acetamido-4-dehydro-2,6-dideoxyglucose + L-Glutamate (R04529, EC 2.6.1.34). Catalysed by UDP-4-amino-4,6-dideoxy-N-acetyl-beta-L-idosamine transaminase / UDP-N-acetylbacillosamine transaminase: ISX51_00430.
- UDP-2-acetamido-4-(D-alanylamino)-2,4,6-trideoxy-alpha-D-mannopyranose => 2-Acetamido-4-(D-alanylamino)-2,4,6-trideoxy-D-mannopyranose. UDP-2-acetamido-4-(D-alanylamino)-2,4,6-trideoxy-alpha-D-mannopyranose + H2O <=> 2-Acetamido-4-(D-alanylamino)-2,4,6-trideoxy-D-mannopyranose + UDP (R12559, EC 3.6.1.-). Catalysed by UDP-2,4-diacetamido-2,4,6-trideoxy-beta-L-gulopyranose hydrolase / UDP-2-acetamido-4-(D-alanylamino)-2,4,6-trideoxy-alpha-D-mannopyranose hydrolase: ISX51_00410.
- UDP-glucose => UDP-glucuronate. UDP-glucose + H2O + 2 NAD+ <=> UDP-glucuronate + 2 NADH + 2 H+ (R00286, EC 1.1.1.22). Catalysed by UDPglucose 6-dehydrogenase: ISX51_00610.
- D-Mannose 1-phosphate <=> GDP-mannose. GTP + D-Mannose 1-phosphate <=> Diphosphate + GDP-mannose (R00885, EC 2.7.7.13). Catalysed by mannose-1-phosphate guanylyltransferase: ISX51_20655.
- D-Glucose 1-phosphate <=> UDP-glucose. UTP + D-Glucose 1-phosphate <=> Diphosphate + UDP-glucose (R00289, EC 2.7.7.9). Catalysed by UTP--glucose-1-phosphate uridylyltransferase: galU (ISX51_08665).
- N-Acetyl-alpha-D-glucosamine 1-phosphate => UDP-N-acetyl-alpha-D-glucosamine. UTP + N-Acetyl-alpha-D-glucosamine 1-phosphate <=> Diphosphate + UDP-N-acetyl-alpha-D-glucosamine (R00416, EC 2.7.7.23). Catalysed by bifunctional UDP-N-acetylglucosamine pyrophosphorylase / glucosamine-1-phosphate N-acetyltransferase: glmU (ISX51_01515).

Compounds on the reference map, across all species
UDP-glucose; UDP-N-acetyl-alpha-D-glucosamine; UDP-alpha-D-galactose; D-Fructose 6-phosphate; GDP-mannose; D-Glucose 1-phosphate; CMP-N-acetylneuraminate; UDP-glucuronate; UDP-N-acetyl-D-galactosamine; N-Acetylneuraminate; D-Mannose 6-phosphate; GDP-L-fucose; CDP-glucose; UDP-D-galacturonate; D-Mannose 1-phosphate; N-Acetyl-D-mannosamine; dTDP-4-dehydro-beta-L-rhamnose; dTDP-glucose; UDP-N-acetyl-D-mannosamine; CDP-4-dehydro-6-deoxy-D-glucose; GDP-4-dehydro-6-deoxy-D-mannose; CDP-abequose; UDP-L-iduronate; GDP-6-deoxy-D-talose; GDP-6-deoxy-D-mannose; dTDP-6-deoxy-beta-L-talose; dTDP-L-rhamnose; CDP-3,6-dideoxy-D-glucose; CDP-3,6-dideoxy-D-mannose; UDP-alpha-D-galactofuranose; dTDP-4-amino-4,6-dideoxy-D-glucose; CDP-4-dehydro-3,6-dideoxy-D-glucose; dTDP-4-amino-4,6-dideoxy-D-galactose; N-Acetyl-alpha-D-glucosamine 1-phosphate; UDP-N-acetyl-2-amino-2-deoxy-D-glucuronate; UDP-2-acetamido-4-dehydro-2,6-dideoxyglucose; UDP-2-acetamido-4-amino-2,4,6-trideoxy-alpha-D-glucose; dTDP-4-acetamido-4,6-dideoxy-D-glucose; UDP-N-acetyl-D-mannosaminouronate; dTDP-D-fucose; dTDP-4-oxo-6-deoxy-D-glucose; dTDP-3-oxo-6-deoxy-D-glucose; dTDP-3-amino-3,6-dideoxy-D-glucose; UDP-N-acetyl-D-galactosaminuronic acid; CDP-4-dehydro-3,6-dideoxy-D-glucose epimer; CDP-ascarylose; UDP-2,3-diacetamido-2,3-dideoxy-alpha-D-glucuronate; UDP-2,3-diacetamido-2,3-dideoxy-alpha-D-mannuronate; UDP-2-acetamido-2,6-dideoxy-beta-L-arabino-hexos-4-ulose; dTDP-3-amino-3,6-dideoxy-alpha-D-galactopyranose; dTDP-3-dehydro-6-deoxy-alpha-D-galactopyranose; UDP-4-amino-4,6-dideoxy-N-acetyl-beta-L-altrosamine; UDP-2,4-bis(acetamido)-2,4,6-trideoxy-beta-L-altropyranose; 2,4-Bis(acetamido)-2,4,6-trideoxy-beta-L-altropyranose; Pseudaminic acid; CMP-pseudaminic acid; dTDP-3-acetamido-3,6-dideoxy-alpha-D-galactopyranose; UDP-2-acetamido-3-amino-2,3-dideoxy-alpha-D-glucuronate; UDP-2-acetamido-2-deoxy-alpha-D-ribo-hex-3-uluronate; dTDP-4-acetamido-4,6-dideoxy-alpha-D-galactose; GDP-4-dehydro-3,6-dideoxy-alpha-D-mannose; GDP-beta-L-colitose; GDP-4-amino-4,6-dideoxy-alpha-D-mannose; GDP-4-acetamido-4,6-dideoxy-alpha-D-mannose; dTDP-alpha-D-fucofuranose; UDP-2-acetamido-2,6-dideoxy-beta-L-talose; UDP-2-acetamido-2,6-dideoxy-beta-L-lyxo-4-hexulose; UDP-N-acetyl-beta-L-fucosamine; UDP-2-acetamido-2-deoxy-alpha-D-galacturonamide; UDP-2,3-dideoxy-2-acetamido-3-acetamidino-alpha-D-mannuronic acid; UDP-2-acetamido-4-(D-alanylamino)-2,4,6-trideoxy-alpha-D-glucopyranose; UDP-2-acetamido-4-(D-alanylamino)-2,4,6-trideoxy-alpha-D-mannopyranose; 2-Acetamido-4-(D-alanylamino)-2,4,6-trideoxy-D-mannopyranose; 5-N-Acetyl-7-N-(D-alanyl)-legionaminic acid; CMP-5-N-acetyl-7-N-(D-alanyl)-legionaminic acid; UDP-2,4-diacetamido-2,4,6-trideoxy-beta-L-idose; UDP-2,4-diacetamido-2,4,6-trideoxy-beta-L-gulose; 2,4-Diacetamido-2,4,6-trideoxy-beta-L-gulose; 5,7-Diacetamido-3,5,7,9-tetradeoxy-L-glycero-D-galacto-non-2-ulosonic acid; CMP-5,7-diacetamido-3,5,7,9-tetradeoxy-L-glycero-D-galacto-non-2-ulosonic acid; dTDP-3-acetamido-3,6-dideoxy-alpha-D-glucose; UDP-2-acetamido-2,6-dideoxy-beta-L-mannose; UDP-2-acetamido-2,6-dideoxy-beta-L-glucose; UDP-2-acetamido-2,6-dideoxy-alpha-D-galactose; UDP-2-acetamido-2,6-dideoxy-alpha-D-glucose; UDP-2,6-dideoxy-2-acetamidino-beta-L-galactose; UDP-4-amino-4,6-dideoxy-N-acetyl-beta-L-idosamine; GDP-N-formyl-alpha-D-perosamine; UDP-2-acetamido-4-amino-2,4,6-trideoxy-D-galactose; UDP-2-acetamido-2-deoxy-L-altruronic acid

Name of this pathway: O-Antigen nucleotide sugar biosynthesis - Vibrio lentus
KEGG pathway vle00541
Class: Metabolism > Glycan biosynthesis and metabolism

The O-antigen is a repetitive glycan polymer with a repeat unit of two to six sugar residues, and comprises the outermost and immunogenic domain of the lipopolysaccharide (map00540). Most of the sugar residues are derived from nucleotide sugars and the genes for their biosynthesis seem to be well conserved among Gram-negative bacterial species. They include UDP-sugars synthesized from Glc-1P via UDP-Glc or from GlcNAc-1P via UDP-GlcNAc, GDP-sugars synthesized from Fru-6P via GDP-Man, and dTDP-sugars and CDP-sugars synthesized from Glc-1P via dTDP-Glc and CDP-Glc, respectively. CMP-sugars are also synthesized from UDP-GlcNAc. The O-antigen nucleotide sugar biosynthesis genes often form gene clusters with glycosyltransferase genes and other processing genes such as for translocation and polymerization.

Modules complete in this genome
- CMP-KDO biosynthesis, ribulose-5P => CMP-KDO (M00063)
- ADP-LDmanHep biosynthesis, sedoheptulose-7P => ADP-LDmanHep (M00064)
- UDP-L-FucNAc biosynthesis, UDP-GlcNAc => UDP-L-FucNAc (M00923)
- UDP-ManNAcA biosynthesis, UDP-GlcNAc => UDP-ManNAcA (M01014)
- CMP-8eLeg5Ac7Ac biosynthesis, UDP-GlcNAc => CMP-8eLeg5Ac7Ac (M01008)
- dTDP-D-Fuc4NAc biosynthesis, Glc-1P => dTDP-D-Fuc4NAc (M01025)

Related pathways
- Amino sugar and nucleotide sugar metabolism
